MapMan bin: Protein biosynthesis > ribosome biogenesis > large ribosomal subunit (LSU) > LSU processome > 60S ribosomal subunit cytoplasmic maturation > ribosome assembly GTPase (LSG1)
Species: Vanilla planifolia
Database: MapMan bin assignment (PLAZA 5.0)
Identifier: 17.1.2.2.3.1
Parent bin: Protein biosynthesis > ribosome biogenesis > large ribosomal subunit (LSU) > LSU processome > 60S ribosomal subunit cytoplasmic maturation

Genes assigned to this bin (2):
- HPP92_017697
- HPP92_017674
